Pentose and glucuronate interconversions in Bacteroides fragilis BOB25
Subsystem of AGORA2 Bacteroides fragilis BOB25, a genome-scale metabolic model of Bacteroides fragilis BOB25, version 2.01. It holds 8 reactions and 8 genes.

- D-ribulose 5-phosphate(2-) <=> D-Arabinose 5-phosphate in the cytosol. arabinose-5-phosphate isomerase (EC 5.3.1.13), encoded by Bacteroides_fragilis_BOB25__.RAST.CDS.52. MetaNetX MNXR300.
- L-arabinitol + NADP+ <=> L-arabinose + H+ + NADPH in the cytosol. L-arabinitol:NADP oxidoreductase (EC 1.1.1.21), encoded by Bacteroides_fragilis_BOB25__.RAST.CDS.1396 or Bacteroides_fragilis_BOB25__.RAST.CDS.1929. MetaNetX MNXR757.
- D-glucuronate <=> D-Fructuronate in the cytosol. glucuronate isomerase (D-glucuronate) (EC 5.3.1.12), encoded by Bacteroides_fragilis_BOB25__.RAST.CDS.2155. MetaNetX MNXR2849.
- D-Mannonate + NAD+ <=> D-Fructuronate + H+ + NADH in the cytosol. Mannonate oxidoreductase (EC 1.1.1.57), encoded by Bacteroides_fragilis_BOB25__.RAST.CDS.59. MetaNetX MNXR3421.
- D-Galacturonate <=> D-Tagaturonate in the cytosol. glucuronate isomerase (D-galacturonate) (EC 5.3.1.12), encoded by Bacteroides_fragilis_BOB25__.RAST.CDS.2155. MetaNetX MNXR84894.
- D-Mannonate => 2-Dehydro-3-deoxy-D-gluconate + H2O in the cytosol. D-mannonate hydrolyase (EC 4.2.1.8), encoded by Bacteroides_fragilis_BOB25__.RAST.CDS.58. MetaNetX MNXR3617.
- 2-Dehydro-3-deoxy-D-gluconate + ATP => 2-Dehydro-3-deoxy-D-gluconate 6-phosphate + ADP + H+ in the cytosol. 2-dehydro-3-deoxygluconokinase (EC 2.7.1.178, 2.7.1.45), encoded by Bacteroides_fragilis_BOB25__.RAST.CDS.2635.
- aldehydo-D-xylose <=> D-xylulose in the cytosol. xylose isomerase (EC 5.3.1.5), encoded by Bacteroides_fragilis_BOB25__.RAST.CDS.2126. MetaNetX MNXR93714.

Genes: Bacteroides_fragilis_BOB25__.RAST.CDS.52, Bacteroides_fragilis_BOB25__.RAST.CDS.1396, Bacteroides_fragilis_BOB25__.RAST.CDS.1929, Bacteroides_fragilis_BOB25__.RAST.CDS.2635, Bacteroides_fragilis_BOB25__.RAST.CDS.2155, Bacteroides_fragilis_BOB25__.RAST.CDS.59, Bacteroides_fragilis_BOB25__.RAST.CDS.58, Bacteroides_fragilis_BOB25__.RAST.CDS.2126